# Lipid metabolism > glycerolipid biosynthesis > phosphatidylethanolamine > extramitochondrial phosphatidylserine decarboxylation pathway

Organism: Olea europaea
Source: MapMan bin assignment (PLAZA 5.0)

Lipid metabolism > glycerolipid biosynthesis > phosphatidylethanolamine > extramitochondrial phosphatidylserine decarboxylation pathway > phosphatidylserine decarboxylase (3):
Oeu037206.2, Oeu047368.1, Oeu047369.1

Identifier: 5.2.4.2
Parent bin: Lipid metabolism > glycerolipid biosynthesis > phosphatidylethanolamine
Child terms with annotated genes: Lipid metabolism > glycerolipid biosynthesis > phosphatidylethanolamine > extramitochondrial phosphatidylserine decarboxylation pathway > phosphatidylserine decarboxylase (3)
